NAD(+) biosynthesis in Vreelandella maris

Class: Cofactor biosynthesis. Proteins placed by automatic annotation (unreviewed entries).

Sub-pathway: iminoaspartate from L-aspartate (oxidase route)
Step 1 of 1: L-aspartate oxidase (EC 1.4.3.16). Genes: nadB (HUO07_16085, A0A7Y6RFL2)
  L-aspartate + O2 = iminosuccinate + H2O2 [RHEA:25876]

Sub-pathway: nicotinate D-ribonucleotide from nicotinate
Step 1 of 1: nicotinate phosphoribosyltransferase (EC 6.3.4.21). Genes: pncB (HUO07_00940, A0A7Y6R997)
  5-phospho-alpha-D-ribose 1-diphosphate + nicotinate + ATP + H2O = nicotinate beta-D-ribonucleotide + ADP + phosphate + diphosphate [RHEA:36163]

Sub-pathway: nicotinate D-ribonucleotide from quinolinate
Step 1 of 1: nicotinate-nucleotide diphosphorylase (carboxylating) (EC 2.4.2.19). Genes: HUO07_03135 (A0A7Y6RA80)
  nicotinate beta-D-ribonucleotide + CO2 + diphosphate = quinolinate + 5-phospho-alpha-D-ribose 1-diphosphate + 2 H(+) [RHEA:12733]

Sub-pathway: deamido-NAD(+) from nicotinate D-ribonucleotide
Step 1 of 1: nicotinate-nucleotide adenylyltransferase (EC 2.7.7.18). Genes: nadD (HUO07_11295, A0A7Y6RDC9)
  nicotinate beta-D-ribonucleotide + ATP + H(+) = deamido-NAD(+) + diphosphate [RHEA:22860]

Sub-pathway: NAD(+) from deamido-NAD(+) (L-Gln route)
Step 1 of 1: NAD(+) synthase (glutamine-hydrolyzing) (EC 6.3.5.1). Genes: nadE (HUO07_18785, A0A7Y6RG28)
  deamido-NAD(+) + L-glutamine + ATP + H2O = L-glutamate + AMP + diphosphate + NAD(+) + H(+) [RHEA:24384]

Sub-pathway: NAD(+) from deamido-NAD(+) (ammonia route)
Step 1 of 1: NAD(+) synthase (EC 6.3.1.5). Genes: nadE (HUO07_00095, A0A7Y6R9N5)
  deamido-NAD(+) + NH4(+) + ATP = AMP + diphosphate + NAD(+) + H(+) [RHEA:21188]

Not placed at a step:
Other members. Genes: nadA (HUO07_03085, A0A7Y6V899)
